Riboflavin biosynthesis in Novosphingobium sediminis

Class: Cofactor biosynthesis. Proteins placed by automatic annotation (unreviewed entries).

Sub-pathway: 2-hydroxy-3-oxobutyl phosphate from D-ribulose 5-phosphate
Step 1 of 1: 3,4-dihydroxy-2-butanone-4-phosphate synthase (EC 4.1.99.12). Genes: ribBA (NSE01_18720, A0A512AK02)
  D-ribulose 5-phosphate = (2S)-2-hydroxy-3-oxobutyl phosphate + formate + H(+) [RHEA:18457]

Sub-pathway: 5-amino-6-(D-ribitylamino)uracil from GTP
Step 1 of 4: GTP cyclohydrolase II (EC 3.5.4.25). Genes: ribA (NSE01_33080, A0A512AP48)
  GTP + 4 H2O = 2,5-diamino-6-hydroxy-4-(5-phosphoribosylamino)-pyrimidine + formate + 2 phosphate + 3 H(+) [RHEA:23704]

Sub-pathway: riboflavin from 2-hydroxy-3-oxobutyl phosphate and 5-amino-6-(D-ribitylamino)uracil
Step 1 of 2: 6,7-dimethyl-8-ribityllumazine synthase (EC 2.5.1.78). Genes: ribH2 (NSE01_18710, A0A512AJZ7)
  (2S)-2-hydroxy-3-oxobutyl phosphate + 5-amino-6-(D-ribitylamino)uracil = 6,7-dimethyl-8-(1-D-ribityl)lumazine + phosphate + 2 H2O + H(+) [RHEA:26152]

Not placed at a step:
Other members. Genes: NSE01_23860 (A0A512ALK7)
